Glycogen biosynthesis in Cryptosporangium phraense

Class: Glycan biosynthesis. Proteins placed by automatic annotation (unreviewed entries).

Member: glucose-1-phosphate adenylyltransferase (EC 2.7.7.27). Genes: glgC (FL583_04455, A0A545AZ91)
  alpha-D-glucose 1-phosphate + ATP + H(+) = ADP-alpha-D-glucose + diphosphate [RHEA:12120]
Member: maltokinase (EC 2.7.1.175). Genes: FL583_14625 (A0A545ASF7)
  D-maltose + ATP = alpha-maltose 1-phosphate + ADP + H(+) [RHEA:31915]
Other members. Genes: glgB (FL583_14620, A0A545AS70)
